Organism: Novosphingobium sediminis. Proteins placed by automatic annotation (unreviewed entries).

Sub-pathway: phosphatidylethanolamine from CDP-diacylglycerol
Step 2 of 2: phosphatidylserine decarboxylase (EC 4.1.1.65). Genes: psd (NSE01_31670, A0A512ANP3)
  a 1,2-diacyl-sn-glycero-3-phospho-L-serine + H(+) = a 1,2-diacyl-sn-glycero-3-phosphoethanolamine + CO2 [RHEA:20828]

Pathway: phosphatidylethanolamine biosynthesis (phospholipid metabolism) in Novosphingobium sediminis.
